# Carbohydrate metabolism > nucleotide sugar biosynthesis > UDP-N-acetylglucosamine biosynthesis > de novo biosynthesis > N-acetylglucosamine-phosphate mutase

Organism: Brassica oleracea
Source: MapMan bin assignment (PLAZA 5.0)

Genes assigned to this bin (2):
- BolC3t13493H
- BolC9t58736H

Identifier: 3.13.9.1.3
Parent bin: Carbohydrate metabolism > nucleotide sugar biosynthesis > UDP-N-acetylglucosamine biosynthesis > de novo biosynthesis
